Protein biosynthesis > ribosome biogenesis > large ribosomal subunit (LSU) > LSU proteome > component RPL15
Salvia bowleyana, MapMan bin assignment (PLAZA 5.0)

Identifier: 17.1.2.1.16
Parent bin: Protein biosynthesis > ribosome biogenesis > large ribosomal subunit (LSU) > LSU proteome

Genes assigned to this bin (1):
- SalBow5G2355
